# Flagellar assembly - Ensifer adhaerens OV14
KEGG pathway ead02040
Organism: Ensifer adhaerens OV14 (Prokaryotes > Bacteria > Alphaproteobacteria > Ensifer)
The steps and any description are KEGG's general ones. This genome's genes are matched to them by orthology.
Class: Cellular Processes > Cell motility

[Genes]
- fliE (OV14_1568): putative flagellar hook-basal body complex protein FliE [K02408]
- fliF (OV14_1553): flagellar M-ring protein FliF [K02409]
- fliG (OV14_1558): flagellar motor switch protein FliG [K02410]
- fliI (OV14_1564): flagellum-specific ATP synthase [K02412; EC 7.4.2.8]
- fliL (OV14_1574): putative flagellar basal body-associated protein FliL [K02415]
- fliM (OV14_1560): Flagellar motor switch protein FliM [K02416]
- fliN (OV14_1559): putative flagellar motor switch protein FliN [K02417]
- fliN (OV14_a0636): putative flagellar motor switch protein FliN [K02417]
- fliP (OV14_1575): flagellar biosynthetic protein FliP [K02419]
- fliQ (OV14_1594): flagellar biosynthetic protein FliQ [K02420]
- fliR (OV14_1596): flagellar biosynthesis protein FliR [K02421]
- flhA (OV14_1595): flagellar biosynthesis protein FlhA [K02400]
- flhB (OV14_1557): flagellar biosynthetic protein FlhB [K02401]
- OV14_1570: SAF domain protein [K02386]
- flgB (OV14_1566): putative flagellar basal-body rod protein FlgB [K02387]
- flgC (OV14_1567): flagellar basal-body rod protein FlgC [K02388]
- flgD (OV14_1593): putative flagellar hook capping protein FlgD [K02389]
- flgE (OV14_1588): putative flagellar hook protein FlgE [K02390]
- flgF (OV14_1563): Flagellar basal-body rod protein FlgF [K02391]
- flgG (OV14_1569): flagellar basal-body rod protein FlgG [K02392]
- flgH (OV14_1573): flagellar L-ring protein precursor (basal body L-ring protein) FlgH [K02393]
- OV14_1571: flagellar P-ring protein precursor [K02394]
- OV14_1598: hypothetical protein [K02395]
- flgK (OV14_1589): putative flagellar hook-associated protein FlgK [K02396]
- flgL (OV14_1590): putative flagellar hook-associated protein FlgL [K02397]
- flaB (OV14_1578): flagellin protein FlaD [K02406]
- OV14_1581: flagellin protein FlaD [K02406]
- motA (OV14_1561): chemotaxis protein motility protein A [K02556]
- motB (OV14_1583): chemotaxis protein motility protein B [K02557]
- OV14_0269: flagellar motor protein [K02557]
- motC (OV14_1584): chemotaxis protein motility protein C [K10564]
- motD (OV14_1585): chemotaxis protein motility protein D [K10565]
- OV14_0801: putative extracellular solute-binding protein, family 3 [K02424]
- rpoD (OV14_3753): RNA polymerase sigma factor RpoD [K03086]
- OV14_1301: RNA polymerase sigma-54 factor [K03092]
